FMN biosynthesis in Spiribacter salinus M19-40

Class: Cofactor biosynthesis. Proteins placed by automatic annotation (unreviewed entries).

Sub-pathway: FMN from riboflavin (ATP route)
Step 1 of 1: riboflavin kinase (EC 2.7.1.26); FAD synthase (EC 2.7.7.2). Genes: SPISAL_06710 (R4VGU2)
  riboflavin + ATP = FMN + ADP + H(+) [RHEA:14357]
  FMN + ATP + H(+) = FAD + diphosphate [RHEA:17237]
